RNA biosynthesis > RNA polymerase II-dependent transcription > transcription co-activation > TFIId complex > component TAF14
Solanum lycopersicum, MapMan bin assignment (PLAZA 5.0)

Identifier: 15.3.4.2.9
Parent bin: RNA biosynthesis > RNA polymerase II-dependent transcription > transcription co-activation > TFIId complex

Genes assigned to this bin (2):
- LOC101248968 (transcription initiation factor TFIID subunit 14b)
- LOC101257425 (transcription initiation factor TFIID subunit 14b)
